# Cell cycle organisation > organelle division > plastid division > peptidoglycan system > GlcNAc:UDP-N-acetylmuramic acid pentapeptide-PP-undecaprenol formation > enzyme MraY

Organism: Eucalyptus grandis
Source: MapMan bin assignment (PLAZA 5.0)

Genes assigned to this bin (1):
- LOC104440792 (phospho-N-acetylmuramoyl-pentapeptide-transferase homolog)

Identifier: 13.6.1.8.3.1
Parent bin: Cell cycle organisation > organelle division > plastid division > peptidoglycan system > GlcNAc:UDP-N-acetylmuramic acid pentapeptide-PP-undecaprenol formation
